MapMan bin: DNA damage response > nucleotide excision repair (NER) > transcription-coupled nucleotide excision repair (TC-NER) > DNA repair protein (CSA)
Species: Davidia involucrata
Database: MapMan bin assignment (PLAZA 5.0)
Identifier: 14.6.2.1
Parent bin: DNA damage response > nucleotide excision repair (NER) > transcription-coupled nucleotide excision repair (TC-NER)

Genes assigned to this bin (1):
- Dinv39223
